Reactions with no subsystem in Brucella ovis (strain ATCC 25840 / 63/290 / NCTC 10512) (part 4 of 5)
Subsystem of Path2Models BMID000000141488, a genome-scale metabolic model of Brucella ovis (strain ATCC 25840 / 63/290 / NCTC 10512). It holds 703 reactions and 464 genes.

403. MNXR37999_i, EC 2.7.7.56
   ribonucleoside diphosphate + a tRNA precursor with a 5' extension <=> a tRNA precursor with a 5' extension and a short 3' extension + phosphate  (intracellular)
   Genes: MetaCyc_GH2V_166_MONOMER

404. MNXR24313_i, EC 3.1.26.12
   a polycistronic tRNA precursor <=> a tRNA precursor with a 5' extension and a short 3' extension + a polycistronic tRNA precursor  (intracellular)

405. MNXR37998_i, EC 3.1.13.1
   a tRNA precursor with a 5' extension and a long 3' trailer <=> a tRNA precursor with a 5' extension and a short 3' extension + a nucleoside monophosphate  (intracellular)
   Genes: MetaCyc_GH2V_2078_MONOMER

406. MNXR19665_i, EC 3.1.26.5
   a tRNA precursor with a 5' extension and a short 3' extension <=> a single-stranded RNA + a tRNA precursor with a short 3' extension  (intracellular)
   Genes: MetaCyc_GH2V_3057_MONOMER

407. MNXR19663_i, EC 3.1.26.3
   RNase III mRNA processing substrate <=> RNase III processing product mRNA + 2 a single-stranded RNA  (intracellular)
   Genes: MetaCyc_GH2V_652_MONOMER

408. MNXR24308_i, EC 3.1.26.5
   a tRNA precursor with a 5' extension <=> a single-stranded RNA + an uncharged tRNA  (intracellular)
   Genes: MetaCyc_GH2V_3057_MONOMER

409. MNXR38000_i, EC 2.7.7.56
   ribonucleoside diphosphate + an uncharged tRNA <=> a tRNA precursor with a short 3' extension + phosphate  (intracellular)
   Genes: MetaCyc_GH2V_166_MONOMER

410. MNXR38002_i, EC 3.1.13.5
   a tRNA precursor with a short 3' extension <=> an uncharged tRNA + a nucleoside monophosphate  (intracellular)
   Genes: MetaCyc_GH2V_742_MONOMER

411. MNXR61637_i, EC 3.1.11.6
   H2O + single-stranded DNA <=> a single-stranded oligodeoxyribonucleotide + a nucleoside monophosphate  (intracellular)
   Genes: MetaCyc_GH2V_436_MONOMER or MetaCyc_GH2V_2806_MONOMER

412. MNXR36946_i, EC 3.6.1.19
   H2O + ribonucleoside triphosphate <=> H(+) + diphosphate(3-) + a nucleoside monophosphate  (intracellular)
   Genes: MetaCyc_GH2V_1030_MONOMER

413. MNXR38001_i, EC 3.1.13.5
   a tRNA precursor with a 5' extension and a short 3' extension <=> a tRNA precursor with a 5' extension + a nucleoside monophosphate  (intracellular)
   Genes: MetaCyc_GH2V_742_MONOMER

414. MNXR61640_i, EC 3.1.13.5
   a nucleoside monophosphate + polynucleotide <=> a tRNA precursor  (intracellular)
   Genes: MetaCyc_GH2V_742_MONOMER

415. MNXR14612_i, EC 2.7.7.48, 2.7.7.6
   diphosphate(3-) + RNA <=> RNA + ribonucleoside triphosphate  (intracellular)
   Genes: MetaCyc_GH2V_152_MONOMER or MetaCyc_GH2V_642_MONOMER or MetaCyc_GH2V_1171_MONOMER or MetaCyc_GH2V_1203_MONOMER or MetaCyc_GH2V_1204_MONOMER

416. MNXR17217_i, EC 2.7.7.56, 2.7.7.8
   RNA + ribonucleoside diphosphate <=> RNA + phosphate  (intracellular)
   Genes: MetaCyc_GH2V_2078_MONOMER or MetaCyc_GH2V_166_MONOMER

417. MNXR61660_i, EC 3.1.27.1, 3.1.27.5
   RNA + H2O <=> a 3' phosphooligonucleotide + nucleoside 3'-phosphate  (intracellular)
   Genes: MetaCyc_GH2V_692_MONOMER

418. ATP:nucleoside-diphosphate phosphotransferase, EC 2.7.4.6
   H(+) + ATP + ribonucleoside diphosphate <=> ribonucleoside triphosphate + ADP  (intracellular)
   Genes: MetaCyc_GH2V_683_MONOMER

419. MNXR24870_i, EC 2.7.7.59
   diphosphate(3-) + a uridylylated PII protein <=> a PII protein + UTP (3-)  (intracellular)
   Genes: MetaCyc_GH2V_138_MONOMER

420. MNXR63932_i, EC 2.7.7.41
   H(+) + a 1,2-diacylglycerol-3-phosphate + CTP(3-) <=> diphosphate(3-) + a CDP-2,3,4-saturated-diacylglycerol  (intracellular)
   Genes: MetaCyc_GH2V_1113_MONOMER

421. GTP:GTP guanylyltransferase, EC 2.7.7.65
   2 diphosphate(3-) + c-di-GMP(2-) <=> 2 GTP  (intracellular)
   Genes: MetaCyc_GH2V_3011_MONOMER or MetaCyc_GH2V_3040_MONOMER or MetaCyc_GH2V_484_MONOMER

422. MNXR20784_i, EC 6.3.4.5
   H(+) + canavaninosuccinate + diphosphate(3-) + AMP <=> O-ureidohomoserine + ATP + L-aspartate(1-)  (intracellular)
   Genes: MetaCyc_GH2V_72_MONOMER

423. MNXR22341_i, EC 6.2.1.3
   diphosphate(3-) + AMP + 3-[(3aS,4S,7aS)-7a-methyl-1,5-dioxo-octahydro-1H-inden-4-yl]propanoyl-CoA <=> CoA + ATP + 9,17-dioxo-1,2,3,4,10,19-hexanorandrostan-5-oate  (intracellular)

424. MNXR63715_i, EC 2.5.1.39
   4-hydroxybenzoate + all-trans-Heptaprenyl diphosphate <=> diphosphate(3-) + 3-heptaprenyl-4-hydroxybenzoate  (intracellular)
   Genes: MetaCyc_GH2V_421_MONOMER

425. MNXR56197_i, EC 2.5.1.39
   H(+) + diphosphate(3-) + 3-decaprenyl-4-hydroxybenzoate <=> 4-hydroxybenzoate + all-trans-decaprenyl diphosphate  (intracellular)
   Genes: MetaCyc_GH2V_421_MONOMER

426. MNXR21421_i, EC 2.5.1.39
   4-hydroxybenzoate + a polyisoprenyl diphosphate <=> diphosphate(3-) + a 4-hydroxy-3-polyprenylbenzoate  (intracellular)
   Genes: MetaCyc_GH2V_421_MONOMER

427. MNXR63945_i, EC 3.1.7.2
   H(+) + diphosphate(3-) + GTP <=> H(+) + guanosine 3'-diphosphate 5'-triphosphate + H2O  (intracellular)
   Genes: MetaCyc_GH2V_643_MONOMER

428. MNXR24306_i, EC 3.1.26.12
   a polycistronic tRNA precursor <=> a polycistronic tRNA precursor + a tRNA precursor with a 5' extension and a long 3' trailer  (intracellular)

429. MNXR36914_i, EC 3.2.2.23
   DNA + 2,6-diamino-5-formamido-4-hydroxypyrimidine <=> a DNA containing ring-opened 7-methylguanine + H2O  (intracellular)
   Genes: MetaCyc_GH2V_2093_MONOMER

430. MNXR21031_i
   (5-hydroxyindol-3-yl)acetaldehyde + L-cysteine zwitterion <=> 5-hydroxyindole thiazolidine carboxylate + H2O  (intracellular)

431. MNXR23192_i
   H(+) + HSO(3)(-) <=> HSO(3)(-)  (intracellular)

432. MNXR64198_i
   thioredoxin <=> thioredoxin disulfide + 2 e(-)  (intracellular)

433. MNXR63596_i, EC 1.8.4.11
   thioredoxin + a protein-L-methionine-(S)-S-oxide <=> thioredoxin disulfide + H2O + L-methionine zwitterion  (intracellular)
   Genes: MetaCyc_GH2V_2484_MONOMER or MetaCyc_GH2V_3101_MONOMER

434. 2'-Deoxyribonucleoside diphosphate:oxidized-thioredoxin 2'-oxidoreductase, EC 1.17.4.1
   thioredoxin + ribonucleoside diphosphate <=> thioredoxin disulfide + H2O + 2'-deoxyribonucleoside diphosphate  (intracellular)
   Genes: MetaCyc_GH2V_1007_MONOMER or MetaCyc_GH2V_2386_MONOMER or MetaCyc_GH2V_2387_MONOMER

435. MNXR52452_i, EC 1.1.5.4
   a menaquinol + oxaloacetate <=> a menaquinone + (S)-malate  (intracellular)

436. MNXR52426_i, EC 1.7.5.1
   2 H(+) + nitrite + H2O + a menaquinone <=> 2 H(+) + nitrate + a menaquinol  (intracellular)
   Genes: MetaCyc_GH2V_2367_MONOMER

437. MNXR63934_i, EC 1.3.5.3
   protoporphyrinogen(2-) + 3 a menaquinone <=> 3 a menaquinol + Protoporphyrin  (intracellular)

438. MNXR52112_i, EC 1.3.5.4
   succinate(2-) + a menaquinone <=> a menaquinol + fumarate(2-)  (intracellular)
   Genes: MetaCyc_GH2V_1827_MONOMER

439. MNXR62553_i, EC 1.7.5.2
   H2O + dinitrogen oxide + a menaquinone <=> 2 nitric oxide + a menaquinol  (intracellular)

440. MNXR63083_i, EC 1.7.2.-
   3 H(+) + a reduced c-type cytochrome + nitric oxide <=> ferricytochrome c + hydroxylamine  (intracellular)

441. MNXR61976_i, EC 1.7.2.-
   H2O + 2 ferricytochrome c + hydroxylamine <=> 5 H(+) + nitrite + 2 a reduced c-type cytochrome  (intracellular)

442. MNXR61471_i, EC 1.7.2.2
   7 H(+) + nitrite + 6 a reduced c-type cytochrome <=> NH4(+) + 2 H2O + 6 ferricytochrome c  (intracellular)

443. MNXR63351_i
   2 H(+) + H2O + dioxygen + 4-Imidazolone-5-propanoate <=> NH4(+) + formate + 4-oxoglutaramate  (intracellular)

444. GTP 7,8-8,9-dihydrolase, EC 3.5.4.16
   H2O + GTP <=> H(+) + formate + 7,8-dihydroneopterin 3'-triphosphate(4-)  (intracellular)
   Genes: MetaCyc_GH2V_1040_MONOMER

445. MNXR22864_i
   H2O + formyl-isoglutamine <=> formate + L-isoglutamine  (intracellular)

446. glycinamide ribonucleotide transformylase, EC 2.1.2.-
   H(+) + N(2)-formyl-N(1)-(5-phospho-D-ribosyl)glycinamide(2-) + ADP + phosphate <=> ATP + formate + N(1)-(5-phospho-D-ribosyl)glycinamide(1-)  (intracellular)

447. Formyl-L-methionyl peptide amidohydrolase, EC 3.5.1.88
   H2O + formyl-L-methionyl peptide <=> H(+) + formate + methionyl peptide  (intracellular)
   Genes: MetaCyc_GH2V_3070_MONOMER

448. MNXR24226_i
   H(+) + NH4(+) <=> NH4(+)  (intracellular)

449. MNXR62049_i, EC 1.9.6.1
   nitrite + ferricytochrome <=> nitrate + ferrocytochrome  (intracellular)
   Genes: MetaCyc_GH2V_2367_MONOMER

450. MNXR22557_i
   pyruvate + hydroxylamine <=> H2O + pyruvate oxime  (intracellular)

451. MNXR22505_i, EC 4.3.2.1
   L-canavanine + fumarate(2-) <=> canavaninosuccinate  (intracellular)
   Genes: MetaCyc_GH2V_1903_MONOMER

452. MNXR9994_i, EC 1.1.1.201
   H(+) + 3alpha,12alpha-dihydroxy-7-oxo-5beta-cholanate + NADPH <=> 7-epicholate + NADP(+)  (intracellular)

453. 12beta-hydroxysteroid:NADP+ 12-oxidoreductase, EC 1.1.1.238
   H(+) + 3alpha,7alpha-dihydroxy-12-oxo-5beta-cholanate + NADPH <=> 3alpha,7alpha,12beta-trihydroxy-5beta-cholanate + NADP(+)  (intracellular)

454. MNXR62516_i, EC 1.2.1.-
   H(+) + H(+) + apo-4'-lycopenoate + NADPH <=> apo-4'-lycopenal + H2O + NADP(+)  (intracellular)
   Genes: MetaCyc_GH2V_2725_MONOMER or MetaCyc_GH2V_2945_MONOMER or MetaCyc_GH2V_3050_MONOMER or MetaCyc_GH2V_3090_MONOMER or MetaCyc_GH2V_193_MONOMER or MetaCyc_GH2V_200_MONOMER

455. MNXR23878_i, EC 1.1.1.100
   H(+) + NADPH + a 3-oxo-myristoyl-[acp] <=> NADP(+) + an (3R)-3-hydroxymyristoyl-[acp]  (intracellular)
   Genes: MetaCyc_GH2V_2122_MONOMER or MetaCyc_GH2V_1962_MONOMER

456. MNXR24130_i, EC 1.1.1.100
   H(+) + a 3-oxo-cis-Δ5-dodecenoyl-[acp] + NADPH <=> a 3R-hydroxy cis Δ5-dodecenoyl-[acp] + NADP(+)  (intracellular)
   Genes: MetaCyc_GH2V_2122_MONOMER or MetaCyc_GH2V_1962_MONOMER or MetaCyc_GH2V_461_MONOMER or MetaCyc_GH2V_2433_MONOMER or MetaCyc_GH2V_2821_MONOMER or MetaCyc_GH2V_3049_MONOMER

457. MNXR24131_i, EC 4.2.1.59
   a trans-Δ3-cis-Δ5-dodecenoyl-[acp] + H2O <=> a 3R-hydroxy cis Δ5-dodecenoyl-[acp]  (intracellular)

458. MNXR64011_i, EC 1.1.1.100
   H(+) + a cis,cis-delta13,31-3-oxo-C50:2-[acp] + NADPH <=> a cis,cis-delta13,31-3-hydroxy C50:2-[acp] + NADP(+)  (intracellular)
   Genes: MetaCyc_GH2V_2122_MONOMER or MetaCyc_GH2V_1962_MONOMER or MetaCyc_GH2V_461_MONOMER or MetaCyc_GH2V_2433_MONOMER or MetaCyc_GH2V_2821_MONOMER or MetaCyc_GH2V_3049_MONOMER

459. MNXR24442_i, EC 1.1.1.100
   NADPH + a 3-oxo-behenoyl-[acp] <=> NADP(+) + a (R)-3-hydroxybehenoyl-[acp]  (intracellular)
   Genes: MetaCyc_GH2V_2122_MONOMER or MetaCyc_GH2V_1962_MONOMER or MetaCyc_GH2V_461_MONOMER or MetaCyc_GH2V_2433_MONOMER or MetaCyc_GH2V_2821_MONOMER or MetaCyc_GH2V_3049_MONOMER

460. MNXR24505_i, EC 4.2.1.-
   H2O + a trans-docos-2-enoyl-[acp] <=> a (R)-3-hydroxybehenoyl-[acp]  (intracellular)

461. MNXR23868_i, EC 1.1.1.100
   H(+) + NADPH + a 3-oxo-octanoyl-[acp] <=> a (R)-3-hydroxyoctanoyl-[acp] + NADP(+)  (intracellular)
   Genes: MetaCyc_GH2V_2122_MONOMER or MetaCyc_GH2V_1962_MONOMER

462. MNXR20007_i, EC 4.2.1.59
   H2O + a trans oct-2-enoyl-[acp] <=> a (R)-3-hydroxyoctanoyl-[acp]  (intracellular)

463. MNXR64037_i, EC 1.1.1.100
   H(+) + a cis,cis-delta9,21-3-oxo-C40:2-[acp] + NADPH <=> a cis,cis-delta9,21-3-hydroxyC40:2-[acp] + NADP(+)  (intracellular)
   Genes: MetaCyc_GH2V_2122_MONOMER or MetaCyc_GH2V_1962_MONOMER or MetaCyc_GH2V_461_MONOMER or MetaCyc_GH2V_2433_MONOMER or MetaCyc_GH2V_2821_MONOMER or MetaCyc_GH2V_3049_MONOMER

464. MNXR23871_i, EC 1.1.1.100
   H(+) + NADPH + a 3-oxo-decanoyl-[acp] <=> NADP(+) + an (R)-3-hydroxydecanoyl-[acp]  (intracellular)
   Genes: MetaCyc_GH2V_2122_MONOMER or MetaCyc_GH2V_1962_MONOMER

465. MNXR20342_i, EC 4.2.1.59
   H2O + a trans-Δ2-decenoyl-[acp] <=> an (R)-3-hydroxydecanoyl-[acp]  (intracellular)
   Genes: MetaCyc_GH2V_2082_MONOMER

466. RXN-14023
   glycolaldehyde + H(+) + NADPH <=> ethylene glycol + NADP(+)  (intracellular)
   Genes: MetaCyc_GH2V_2725_MONOMER or MetaCyc_GH2V_2945_MONOMER or MetaCyc_GH2V_3050_MONOMER or MetaCyc_GH2V_3090_MONOMER or MetaCyc_GH2V_193_MONOMER or MetaCyc_GH2V_200_MONOMER

467. MNXR64025_i, EC 1.1.1.100
   H(+) + a cis,cis-delta17,35-3-oxo-C54:2-[acp] + NADPH <=> a cis,cis-delta17,35-3-hydroxyC54:2-[acp] + NADP(+)  (intracellular)
   Genes: MetaCyc_GH2V_2122_MONOMER or MetaCyc_GH2V_1962_MONOMER or MetaCyc_GH2V_461_MONOMER or MetaCyc_GH2V_2433_MONOMER or MetaCyc_GH2V_2821_MONOMER or MetaCyc_GH2V_3049_MONOMER

468. MNXR64058_i, EC 1.1.1.100
   H(+) + a cis,cis-delta5,17-3-oxo-C36:2-[acp] + NADPH <=> a cis,cis-delta5,17-3-hydroxyC36:2[acp] + NADP(+)  (intracellular)
   Genes: MetaCyc_GH2V_2122_MONOMER or MetaCyc_GH2V_1962_MONOMER or MetaCyc_GH2V_461_MONOMER or MetaCyc_GH2V_2433_MONOMER or MetaCyc_GH2V_2821_MONOMER or MetaCyc_GH2V_3049_MONOMER

469. MNXR64075_i, EC 1.1.1.100
   H(+) + a cis,cis-delta11,23-3-oxo-C42:2-[acp] + NADPH <=> a cis,cis-delta11,23-3-hydroxyC42:2-[acp] + NADP(+)  (intracellular)
   Genes: MetaCyc_GH2V_2122_MONOMER or MetaCyc_GH2V_1962_MONOMER or MetaCyc_GH2V_461_MONOMER or MetaCyc_GH2V_2433_MONOMER or MetaCyc_GH2V_2821_MONOMER or MetaCyc_GH2V_3049_MONOMER

470. MNXR62989_i, EC 1.1.1.100
   H(+) + NADPH + 3-oxo-docosapentaenoyl-CoA <=> NADP(+) + 3-hydroxy-docosapentaenoyl-CoA  (intracellular)
   Genes: MetaCyc_GH2V_2122_MONOMER or MetaCyc_GH2V_1962_MONOMER or MetaCyc_GH2V_461_MONOMER or MetaCyc_GH2V_2433_MONOMER or MetaCyc_GH2V_2821_MONOMER or MetaCyc_GH2V_3049_MONOMER

471. MNXR23861_i, EC 1.1.1.100
   H(+) + NADPH + an acetoacetyl-[acp] <=> NADP(+) + a (R)-3-hydroxybutanoyl-[acp]  (intracellular)
   Genes: MetaCyc_GH2V_2122_MONOMER or MetaCyc_GH2V_1962_MONOMER or MetaCyc_GH2V_301_MONOMER or MetaCyc_GH2V_461_MONOMER or MetaCyc_GH2V_2433_MONOMER or MetaCyc_GH2V_2821_MONOMER or MetaCyc_GH2V_3049_MONOMER

472. MNXR20006_i, EC 4.2.1.59
   H2O + a crotonyl-[acp] <=> a (R)-3-hydroxybutanoyl-[acp]  (intracellular)
   Genes: MetaCyc_GH2V_301_MONOMER

473. MNXR21506_i, EC 1.1.1.100
   H(+) + a 3-oxo-glutaryl-[acp] methyl ester + NADPH <=> a 3R-hydroxyglutaryl-[acp] methyl ester + NADP(+)  (intracellular)
   Genes: MetaCyc_GH2V_1962_MONOMER or MetaCyc_GH2V_461_MONOMER or MetaCyc_GH2V_2433_MONOMER or MetaCyc_GH2V_2821_MONOMER or MetaCyc_GH2V_3049_MONOMER

474. MNXR21507_i, EC 4.2.1.59
   a 3R-hydroxyglutaryl-[acp] methyl ester <=> an enoylglutaryl-[acp] methyl ester + H2O  (intracellular)

475. MNXR62733_i, EC 1.1.1.100
   H(+) + NADPH + 3-oxo-eicosatrienoyl-CoA <=> NADP(+) + 3-hydroxy-eicosatrienoyl-CoA  (intracellular)
   Genes: MetaCyc_GH2V_2122_MONOMER or MetaCyc_GH2V_1962_MONOMER or MetaCyc_GH2V_461_MONOMER or MetaCyc_GH2V_2433_MONOMER or MetaCyc_GH2V_2821_MONOMER or MetaCyc_GH2V_3049_MONOMER

476. RXN-13774
   5-dehydro-L-gluconate: C6H9O7 + NADPH + H(+) <=> D-idonate: C6H11O7 + NADP(+)  (intracellular)

477. MNXR19616_i, EC 1.1.1.100
   H(+) + NADPH + a 3-oxoacyl-[acp] <=> NADP(+) + a (3R)-3-hydroxyacyl-[acyl-carrier protein]  (intracellular)
   Genes: MetaCyc_GH2V_2122_MONOMER or MetaCyc_GH2V_1962_MONOMER or MetaCyc_GH2V_301_MONOMER or MetaCyc_GH2V_461_MONOMER or MetaCyc_GH2V_2433_MONOMER or MetaCyc_GH2V_2821_MONOMER or MetaCyc_GH2V_3049_MONOMER

478. MNXR19611_i, EC 4.2.1.59
   H2O + a trans-2-enoyl-[acyl-carrier protein] <=> a (3R)-3-hydroxyacyl-[acyl-carrier protein]  (intracellular)
   Genes: MetaCyc_GH2V_301_MONOMER

479. MNXR23864_i, EC 1.1.1.100
   H(+) + NADPH + a 3-oxo-hexanoyl-[acp] <=> an (R)-3-hydroxyhexanoyl-[acp] + NADP(+)  (intracellular)
   Genes: MetaCyc_GH2V_2122_MONOMER or MetaCyc_GH2V_1962_MONOMER

480. MNXR23865_i, EC 4.2.1.59
   H2O + a trans hex-2-enoyl-[acp] <=> an (R)-3-hydroxyhexanoyl-[acp]  (intracellular)
   Genes: MetaCyc_GH2V_301_MONOMER

481. MNXR23888_i, EC 1.1.1.100
   H(+) + a 3-oxo-petroslinoyl-[acp] + NADPH <=> a (R)-3-hydroxypetroselinoyl-[acp] + NADP(+)  (intracellular)
   Genes: MetaCyc_GH2V_2122_MONOMER or MetaCyc_GH2V_1962_MONOMER

482. MNXR23889_i, EC 4.2.1.-
   a petrosel-2-enoyl-[acp] + H2O <=> a (R)-3-hydroxypetroselinoyl-[acp]  (intracellular)

483. MNXR20969_i, EC 1.1.1.100
   H(+) + a 3-oxo-cis-Δ9-hexadecenoyl-[acp] + NADPH <=> a 3R-hydroxy cis Δ9-hexadecenoyl-[acp] + NADP(+)  (intracellular)
   Genes: MetaCyc_GH2V_2122_MONOMER or MetaCyc_GH2V_1962_MONOMER

484. MNXR20970_i, EC 4.2.1.59
   a 3R-hydroxy cis Δ9-hexadecenoyl-[acp] <=> a trans-Δ3-cis-Δ9-hexadecenoyl-[acp] + H2O  (intracellular)

485. MNXR62742_i, EC 1.1.1.100
   H(+) + NADPH + a 3-oxo-docosapentaenoyl [acp] <=> NADP(+) + 3R-hydroxy-docosapentaenoyl [acp]  (intracellular)
   Genes: MetaCyc_GH2V_2122_MONOMER or MetaCyc_GH2V_1962_MONOMER

486. MNXR64056_i, EC 1.1.1.100
   H(+) + a cis,cis-delta7,25-3-oxo-C44:2-[acp] + NADPH <=> a cis,cis-delta7,25-3-hydroxyC44:2-[acp] + NADP(+)  (intracellular)
   Genes: MetaCyc_GH2V_2122_MONOMER or MetaCyc_GH2V_1962_MONOMER or MetaCyc_GH2V_461_MONOMER or MetaCyc_GH2V_2433_MONOMER or MetaCyc_GH2V_2821_MONOMER or MetaCyc_GH2V_3049_MONOMER

487. MNXR64059_i, EC 1.1.1.100
   H(+) + a cis,cis-delta19,37-3-oxo-C56:2-[acp] + NADPH <=> a cis,cis-delta19,37-3-hydroxy-C56:2-[acp] + NADP(+)  (intracellular)
   Genes: MetaCyc_GH2V_2122_MONOMER or MetaCyc_GH2V_1962_MONOMER or MetaCyc_GH2V_461_MONOMER or MetaCyc_GH2V_2433_MONOMER or MetaCyc_GH2V_2821_MONOMER or MetaCyc_GH2V_3049_MONOMER

488. MNXR64065_i, EC 1.1.1.100
   H(+) + a cis,cis-delta15,27-3-oxo-C46:2-[acp] + NADPH <=> a cis,cis-delta15,27-3-hydroxyC46:2-[acp] + NADP(+)  (intracellular)
   Genes: MetaCyc_GH2V_2122_MONOMER or MetaCyc_GH2V_1962_MONOMER or MetaCyc_GH2V_461_MONOMER or MetaCyc_GH2V_2433_MONOMER or MetaCyc_GH2V_2821_MONOMER or MetaCyc_GH2V_3049_MONOMER

489. MNXR64017_i, EC 1.1.1.100
   H(+) + a cis,cis-delta15,33-3-oxo-C52:2-[acp] + NADPH <=> a cis,cis-delta15,33-3-hydroxy C52:2-[acp] + NADP(+)  (intracellular)
   Genes: MetaCyc_GH2V_2122_MONOMER or MetaCyc_GH2V_1962_MONOMER or MetaCyc_GH2V_461_MONOMER or MetaCyc_GH2V_2433_MONOMER or MetaCyc_GH2V_2821_MONOMER or MetaCyc_GH2V_3049_MONOMER

490. MNXR64073_i, EC 1.1.1.100
   H(+) + a cis,cis-delta9,27-3-oxo-C46:2-[acp] + NADPH <=> a cis,cis-delta9,27-3-hydroxyC46:2-[acp] + NADP(+)  (intracellular)
   Genes: MetaCyc_GH2V_2122_MONOMER or MetaCyc_GH2V_1962_MONOMER or MetaCyc_GH2V_461_MONOMER or MetaCyc_GH2V_2433_MONOMER or MetaCyc_GH2V_2821_MONOMER or MetaCyc_GH2V_3049_MONOMER

491. MNXR64024_i, EC 1.1.1.100
   H(+) + a cis,cis-delta5,23-3-oxo-C42:2-[acp] + NADPH <=> a cis,cis-delta5,23-3-hydroxyC42:2-[acp] + NADP(+)  (intracellular)
   Genes: MetaCyc_GH2V_2122_MONOMER or MetaCyc_GH2V_1962_MONOMER or MetaCyc_GH2V_461_MONOMER or MetaCyc_GH2V_2433_MONOMER or MetaCyc_GH2V_2821_MONOMER or MetaCyc_GH2V_3049_MONOMER

492. MNXR64091_i, EC 1.1.1.100
   H(+) + a cis,cis-delta19,31-3-oxo-C50:2-[acp] + NADPH <=> a cis,cis-delta19,31-3-hydroxyC50:2-[acp] + NADP(+)  (intracellular)
   Genes: MetaCyc_GH2V_2122_MONOMER or MetaCyc_GH2V_1962_MONOMER or MetaCyc_GH2V_461_MONOMER or MetaCyc_GH2V_2433_MONOMER or MetaCyc_GH2V_2821_MONOMER or MetaCyc_GH2V_3049_MONOMER

493. MNXR21510_i, EC 1.1.1.100
   H(+) + a 3-oxo-pimelyl-[acp] methyl ester + NADPH <=> a 3R-hydroxypimelyl-[acp] methyl ester + NADP(+)  (intracellular)
   Genes: MetaCyc_GH2V_2122_MONOMER or MetaCyc_GH2V_1962_MONOMER

494. MNXR21511_i, EC 4.2.1.59
   a 3R-hydroxypimelyl-[acp] methyl ester <=> an enoylpimelyl-[acp] methyl ester + H2O  (intracellular)

495. MNXR64040_i, EC 1.1.1.100
   H(+) + a cis,cis-delta7,19-3-oxo-C38:2-[acp] + NADPH <=> a cis,cis-delta7,19-3-hydroxyC38:2-[acp] + NADP(+)  (intracellular)
   Genes: MetaCyc_GH2V_2122_MONOMER or MetaCyc_GH2V_1962_MONOMER or MetaCyc_GH2V_461_MONOMER or MetaCyc_GH2V_2433_MONOMER or MetaCyc_GH2V_2821_MONOMER or MetaCyc_GH2V_3049_MONOMER

496. MNXR64074_i, EC 1.1.1.100
   H(+) + a cis,cis-delta21,39-3-oxo-C58:2-[acp] + NADPH <=> a cis,cis-delta21,39-3-hydroxyC58:2-[acp] + NADP(+)  (intracellular)
   Genes: MetaCyc_GH2V_2122_MONOMER or MetaCyc_GH2V_1962_MONOMER or MetaCyc_GH2V_461_MONOMER or MetaCyc_GH2V_2433_MONOMER or MetaCyc_GH2V_2821_MONOMER or MetaCyc_GH2V_3049_MONOMER

497. MNXR64085_i, EC 1.1.1.100
   H(+) + a cis,cis-delta11,29-3-oxo-C48:2-[acp] + NADPH <=> a cis,cis-delta11,29-3-hydroxy C48:2-[acp] + NADP(+)  (intracellular)
   Genes: MetaCyc_GH2V_2122_MONOMER or MetaCyc_GH2V_1962_MONOMER or MetaCyc_GH2V_461_MONOMER or MetaCyc_GH2V_2433_MONOMER or MetaCyc_GH2V_2821_MONOMER or MetaCyc_GH2V_3049_MONOMER

498. MNXR20965_i, EC 1.1.1.100
   H(+) + a 3-oxo-cis-Δ7-tetradecenoyl-[acp] + NADPH <=> a 3R-hydroxy cis Δ7-tetradecenoyl-[acp] + NADP(+)  (intracellular)
   Genes: MetaCyc_GH2V_2122_MONOMER or MetaCyc_GH2V_1962_MONOMER or MetaCyc_GH2V_461_MONOMER or MetaCyc_GH2V_2433_MONOMER or MetaCyc_GH2V_2821_MONOMER or MetaCyc_GH2V_3049_MONOMER

499. MNXR20966_i, EC 4.2.1.59
   a 3R-hydroxy cis Δ7-tetradecenoyl-[acp] <=> a trans-Δ3-cis-Δ7-tetradecenoyl-[acp] + H2O  (intracellular)

500. MNXR23892_i, EC 1.1.1.100
   H(+) + a 3-oxo-cis-vaccenoyl-[acp] + NADPH <=> a (R)-3-hydroxy-cis-vaccenoyl-[acp] + NADP(+)  (intracellular)
   Genes: MetaCyc_GH2V_2122_MONOMER or MetaCyc_GH2V_1962_MONOMER

501. MNXR23893_i, EC 4.2.1.59
   a (R)-3-hydroxy-cis-vaccenoyl-[acp] <=> a cis-vaccen-2-enoyl-[acp] + H2O  (intracellular)

502. MNXR64031_i, EC 1.1.1.100
   H(+) + a cis,cis-delta13,25-3-oxo-C44:2-[acp] + NADPH <=> a cis,cis-delta13,25-3-hydroxyC44:2-[acp] + NADP(+)  (intracellular)
   Genes: MetaCyc_GH2V_2122_MONOMER or MetaCyc_GH2V_1962_MONOMER or MetaCyc_GH2V_461_MONOMER or MetaCyc_GH2V_2433_MONOMER or MetaCyc_GH2V_2821_MONOMER or MetaCyc_GH2V_3049_MONOMER

503. MNXR23882_i, EC 1.1.1.100
   H(+) + NADPH + a 3-oxo-palmitoyl-[acp] <=> an (R)-3-hydroxypalmitoyl-[acp] + NADP(+)  (intracellular)
   Genes: MetaCyc_GH2V_2122_MONOMER or MetaCyc_GH2V_1962_MONOMER

504. MNXR20008_i, EC 4.2.1.59
   H2O + a trans hexadecenoyl-[acp] <=> an (R)-3-hydroxypalmitoyl-[acp]  (intracellular)

505. MNXR64021_i, EC 1.1.1.100
   H(+) + a cis-delta11-3-oxo-C30:1-[acp] + NADPH <=> a cis-delta11-3-hydroxyC30:1-[acp] + NADP(+)  (intracellular)
   Genes: MetaCyc_GH2V_2122_MONOMER or MetaCyc_GH2V_1962_MONOMER

506. MNXR64035_i, EC 1.1.1.100
   H(+) + a cis-delta9-3-oxo-C28:1-[acp] + NADPH <=> a cis-delta9-3-hydroxyC28:1-[acp] + NADP(+)  (intracellular)
   Genes: MetaCyc_GH2V_2122_MONOMER or MetaCyc_GH2V_1962_MONOMER

507. MNXR64079_i, EC 1.1.1.100
   H(+) + a cis,cis-delta17,29-3-oxo-C48:2-[acp] + NADPH <=> a cis,cis-delta17,29-3-hydroxyC48:2-[acp] + NADP(+)  (intracellular)
   Genes: MetaCyc_GH2V_2122_MONOMER or MetaCyc_GH2V_1962_MONOMER or MetaCyc_GH2V_461_MONOMER or MetaCyc_GH2V_2433_MONOMER or MetaCyc_GH2V_2821_MONOMER or MetaCyc_GH2V_3049_MONOMER

508. RXN-13775
   D-idonate: C6H11O7 <=> 2-dehydro-3-deoxy-D-galactonate + H2O  (intracellular)

509. MNXR64033_i, EC 2.3.1.41
   a cis-delta7-C26:1-[acp] + a malonyl-[acp] <=> a cis-delta9-3-oxo-C28:1-[acp] + CO(2) + holo-[acyl-carrier protein]  (intracellular)

510. MNXR37931_i
   a cis-Δ3-decenoyl-[acp] + a malonyl-[acp] <=> a 3-oxo-cis-Δ5-dodecenoyl-[acp] + CO(2) + holo-[acyl-carrier protein]  (intracellular)

511. MNXR37887_i, EC 3.1.2.14
   H2O + a palmitoyl-[acp] <=> H(+) + palmitate + holo-[acyl-carrier protein]  (intracellular)

512. MNXR63775_i, EC 3.1.2.14
   H2O + a stearoyl-[acp] <=> H(+) + stearate + holo-[acyl-carrier protein]  (intracellular)

513. MNXR64061_i, EC 6.4.1.3
   H(+) + 2-carboxyl-cerotoyl-CoA <=> hexacosanoyl-CoA + CO(2)  (intracellular)
   Genes: MetaCyc_GH2V_1148_MONOMER

514. MNXR24112_i, EC 1.2.4.1
   H(+) + pyruvate + a [pyruvate dehydrogenase E2 protein] N6-lipoyl-L-lysine <=> CO(2) + a [pyruvate dehydrogenase E2 protein] N6-S-acetyldihydrolipoyl-L-lysine  (intracellular)
   Genes: MetaCyc_GH2V_1085_MONOMER or MetaCyc_GH2V_1086_MONOMER

515. MNXR62612_i
   Thiamine diphosphate + a [pyruvate dehydrogenase E2 protein] N6-S-acetyldihydrolipoyl-L-lysine <=> a [pyruvate dehydrogenase E2 protein] N6-lipoyl-L-lysine + 2-Hydroxyethyl-ThPP  (intracellular)
   Genes: MetaCyc_GH2V_1085_MONOMER or MetaCyc_GH2V_1086_MONOMER

516. 2-Acetolactate pyruvate-lyase (carboxylating), EC 2.2.1.6
   pyruvate + 2-Hydroxyethyl-ThPP <=> H(+) + 2-acetyllactate + Thiamine diphosphate  (intracellular)
   Genes: ilvN [BOV_1345] or BOV_RS06655 [BOV_1346]

517. MNXR57101_i, EC 2.7.6.2
   H(+) + AMP + Thiamine diphosphate <=> ATP + thiamine(1+)  (intracellular)
   Genes: MetaCyc_GH2V_1692_MONOMER

518. MNXR5047_i, EC 3.1.3.2
   H2O + thiamine(1+) monophosphate(2-) <=> thiamine(1+) + phosphate  (intracellular)
   Genes: MetaCyc_GH2V_875_MONOMER

519. MNXR20554_i, EC 1.2.4.4
   (S)-3-methyl-2-oxovalerate + an [apo BCAA dehydrogenase E2 protein] N6-lipoyl-L-lysine <=> [lipoamide acyltransferase] N6-S-[2-methylbutanoyl]dihydrolipoyl-L-lysine + CO(2)  (intracellular)
   Genes: MetaCyc_GH2V_2549_MONOMER or MetaCyc_GH2V_2550_MONOMER or MetaCyc_GH2V_2551_MONOMER

520. MNXR37192_i, EC 2.3.1.168
   2-methylbutanoyl-CoA + an [apo BCAA dehydrogenase E2 protein] N6-dihydrolipoyl-L-lysine <=> [lipoamide acyltransferase] N6-S-[2-methylbutanoyl]dihydrolipoyl-L-lysine + CoA  (intracellular)

521. MNXR63219_i
   H(+) + a 2(R)-hydroperoxy fatty acid <=> CO(2) + H2O + fatty aldehyde  (intracellular)

522. MNXR63796_i, EC 2.3.1.41
   H(+) + a dodecanoyl-[acp] + malonyl-CoA <=> CoA + CO(2) + a 3-oxo-myristoyl-[acp]  (intracellular)
   Genes: MetaCyc_GH2V_301_MONOMER or MetaCyc_GH2V_463_MONOMER or MetaCyc_GH2V_767_MONOMER or MetaCyc_GH2V_843_MONOMER or MetaCyc_GH2V_844_MONOMER or MetaCyc_GH2V_2081_MONOMER or MetaCyc_GH2V_2520_MONOMER

523. (S)-3-methyl-2-oxopentanoate:NAD+ 2-oxidoreductase (CoA-methylbutanoylating), EC 1.2.1.-, 1.2.1.25
   CoA + (S)-3-methyl-2-oxovalerate + NAD(+) <=> NADH(2-) + CO(2) + 2-methylbutanoyl-CoA  (intracellular)
   Genes: MetaCyc_GH2V_2550_MONOMER

524. MNXR36760_i, EC 1.3.8.5
   an oxidized electron-transfer flavoprotein + 2-methylbutanoyl-CoA <=> a reduced electron-transfer flavoprotein + 2-methylbut-2-enoyl-CoA  (intracellular)

525. MNXR63858_i, EC 1.3.8.4
   an oxidized electron-transfer flavoprotein + isovaleryl-CoA <=> a reduced electron-transfer flavoprotein + 3-methylcrotonyl-CoA  (intracellular)
   Genes: MetaCyc_GH2V_17_MONOMER

526. MNXR64201_i, EC 4.2.1.17
   H2O + 2-methylbut-2-enoyl-CoA <=> 2-methyl-3-hydroxybutyryl-CoA  (intracellular)
   Genes: MetaCyc_GH2V_1965_MONOMER or MetaCyc_GH2V_13_MONOMER or MetaCyc_GH2V_417_MONOMER or MetaCyc_GH2V_751_MONOMER or MetaCyc_GH2V_2094_MONOMER or MetaCyc_GH2V_2838_MONOMER

527. MNXR61443_i, EC 1.1.1.178
   H(+) + NADH(2-) + 2-methylacetoacetyl-CoA(4-) <=> 2-methyl-3-hydroxybutyryl-CoA + NAD(+)  (intracellular)
   Genes: MetaCyc_GH2V_2487_MONOMER

528. MNXR21503_i
   H(+) + NADH(2-) + 3-dehydrocholate <=> isocholate + NAD(+)  (intracellular)

529. MNXR22320_i, EC 1.1.1.35
   H(+) + NADH(2-) + 3,24-dioxocholest-4-en-26-oyl-CoA <=> NAD(+) + 24-hydroxy-3-oxocholest-4-en-26-oyl-CoA  (intracellular)
   Genes: MetaCyc_GH2V_2487_MONOMER

530. MNXR61444_i, EC 1.1.1.211, 1.1.1.35
   H(+) + NADH(2-) + 3-oxo-fatty acyl-CoA(4-) <=> a (3S)-3-hydroxyacyl-CoA + NAD(+)  (intracellular)
   Genes: MetaCyc_GH2V_2487_MONOMER

531. MNXR20333_i, EC 4.2.1.17, 4.2.1.74
   H2O + a trans-2-enoyl-CoA <=> a (3S)-3-hydroxyacyl-CoA  (intracellular)
   Genes: MetaCyc_GH2V_1965_MONOMER or MetaCyc_GH2V_13_MONOMER or MetaCyc_GH2V_417_MONOMER or MetaCyc_GH2V_751_MONOMER or MetaCyc_GH2V_2094_MONOMER or MetaCyc_GH2V_2838_MONOMER

532. MNXR20609_i, EC 5.1.2.3
   a (3R)-3-hydroxyacyl-CoA <=> a (3S)-3-hydroxyacyl-CoA  (intracellular)
   Genes: MetaCyc_GH2V_2838_MONOMER

533. MNXR20704_i, EC 1.2.1.3
   H2O + octanal + NAD(+) <=> 2 H(+) + NADH(2-) + octanoate  (intracellular)
   Genes: MetaCyc_GH2V_2725_MONOMER or MetaCyc_GH2V_2945_MONOMER or MetaCyc_GH2V_3050_MONOMER or MetaCyc_GH2V_3090_MONOMER or MetaCyc_GH2V_193_MONOMER or MetaCyc_GH2V_200_MONOMER

534. MNXR22349_i
   NADH(2-) + H2O <=> (6R)-6beta-hydroxy-1,4,5,6-tetrahydronicotinamide adenine dinucleotide  (intracellular)

535. MNXR22348_i
   NADH(2-) + H2O <=> (6S)-6beta-hydroxy-1,4,5,6-tetrahydronicotinamide adenine dinucleotide  (intracellular)

536. MNXR22345_i, EC 1.1.1.35
   H(+) + NADH(2-) + 3-[(3aS,4S,5R,7aS)-5-hydroxy-7a-methyl-1-oxo-octahydro-1H-inden-4-yl]-3-oxopropanoyl-CoA <=> NAD(+) + 3-[(3aS,4S,5R,7aS)-5-hydroxy-7a-methyl-1-oxo-octahydro-1H-inden-4-yl]-3-hydroxypropanoyl-CoA  (intracellular)
   Genes: MetaCyc_GH2V_2487_MONOMER

537. MNXR22344_i, EC 4.2.1.-
   H2O + (2E)-3-[(3aS,4S,5R,7aS)-5-hydroxy-7a-methyl-1-oxo-octahydro-1H-inden-4-yl]prop-2-enoyl-CoA <=> 3-[(3aS,4S,5R,7aS)-5-hydroxy-7a-methyl-1-oxo-octahydro-1H-inden-4-yl]-3-hydroxypropanoyl-CoA  (intracellular)

538. MNXR62610_i, EC 1.1.1.35
   H(+) + NADH(2-) + 3-oxodecanoyl-CoA <=> (S)-3-hydroxydecanoyl-CoA + NAD(+)  (intracellular)

539. MNXR62629_i, EC 1.1.1.35
   H(+) + NADH(2-) + 3-oxohexanoyl-CoA <=> (S)-3-hydroxyhexanoyl-CoA + NAD(+)  (intracellular)

540. MNXR21331_i, EC 1.1.1.35
   H(+) + NADH(2-) + 4-hydroxybenzoyl-acetyl-CoA <=> 3-(4-hydroxyphenyl)-3-hydroxy-propionyl-CoA + NAD(+)  (intracellular)
   Genes: MetaCyc_GH2V_2487_MONOMER